16bestgem Fucus serratus MALE: octanoyl-[acyl-carrier protein] biosynthesis (mitochondria, yeast)
Organism: Fucus serratus
12 reactions and 41 genes.

1. Acyl-[acyl-carrier-protein]:malonyl-[acyl-carrier-protein]
   an acetyl-[acp] + a malonyl-[acp] + H+ => a soluble [acyl-carrier protein] + an acetoacetyl-[acp] + CO2  (cytosol)
   Genes: (F_serratus_M_contig299_9653_1) or (F_serratus_M_contig2064_6309_1) or (F_serratus_M_contig336_10756_1) or (F_serratus_M_contig299_9653_1 and F_serratus_M_contig2064_6309_1) or (F_serratus_M_contig336_10758_1) or (F_serratus_M_contig113_1159_1) or (F_serratus_M_contig2064_6310_1) or (F_serratus_M_contig16_3969_1) or (F_serratus_M_contig2036_6183_1)

2. acetoacetyl-[acyl-carrier protein] reductase
   an acetoacetyl-[acp] + NADPH + H+ => a (3R)-3-hydroxybutanoyl-[acp] + NADP+  (cytosol)
   Genes: (F_serratus_M_contig281_9043_1 and F_serratus_M_contig5413_15538_1) or (F_serratus_M_contig3627_11567_1 and F_serratus_M_contig2003_6033_1 and F_serratus_M_contig3627_11568_1 and F_serratus_M_contig5157_15108_1 and F_serratus_M_contig2480_7906_1) or (F_serratus_M_contig75_18773_1 and F_serratus_M_contig75_18775_1) or (F_serratus_M_contig1207_1631_1) or (F_serratus_M_contig5157_15108_1 and F_serratus_M_contig2003_6033_1) or (F_serratus_M_contig3627_11567_1 and F_serratus_M_contig3627_11568_1 and F_serratus_M_contig2480_7906_1) or (F_serratus_M_contig1257_1915_1) or (F_serratus_M_contig6822_17881_1 and F_serratus_M_contig1207_1631_1) or (F_serratus_M_contig281_9043_1 and F_serratus_M_contig75_18773_1 and F_serratus_M_contig5413_15538_1 and F_serratus_M_contig75_18775_1) or (F_serratus_M_contig5659_15986_1) or (F_serratus_M_contig6822_17881_1) or (F_serratus_M_contig1576_3841_1 and F_serratus_M_contig4593_13885_1 and F_serratus_M_contig699_18102_1 and F_serratus_M_contig2605_8389_1 and F_serratus_M_contig583_16303_1 and F_serratus_M_contig1087_809_1 and F_serratus_M_contig558_15854_1 and F_serratus_M_contig1087_808_1 and F_serratus_M_contig1331_2477_1 and F_serratus_M_contig2605_8390_1 and F_serratus_M_contig583_16304_1 and F_serratus_M_contig558_15853_1 and F_serratus_M_contig124_1818_1 and F_serratus_M_contig699_18103_1 and F_serratus_M_contig1057_579_1) or (F_serratus_M_contig235_7430_1)

3. (3R)-3-hydroxybutanoyl-[acyl-carrier-protein] hydratase
   a (3R)-3-hydroxybutanoyl-[acp] => H2O + a (2E)-but-2-enoyl-[acp]  (cytosol)
   Genes: F_serratus_M_contig326_10484_1

4. crotonyl-[acyl-carrier protein] reductase (NADP)
   a (2E)-but-2-enoyl-[acp] + NADPH + H+ => a butanoyl-[acp] + NADP+  (cytosol)
   Genes: (F_serratus_M_contig21_6450_1) or (F_serratus_M_contig2391_7588_1 and F_serratus_M_contig2391_7589_1)

5. 3-oxo-hexanoyl-[acyl-carrier protein] synthase
   a butanoyl-[acp] + a malonyl-[acp] + H+ => a 3-oxohexanoyl-[acp] + CO2 + a soluble [acyl-carrier protein]  (cytosol)
   Genes: (F_serratus_M_contig299_9653_1) or (F_serratus_M_contig2064_6309_1) or (F_serratus_M_contig2036_6183_1) or (F_serratus_M_contig336_10758_1) or (F_serratus_M_contig113_1159_1) or (F_serratus_M_contig2064_6310_1) or (F_serratus_M_contig16_3969_1) or (F_serratus_M_contig336_10756_1) or (F_serratus_M_contig299_9653_1 and F_serratus_M_contig2064_6309_1)

6. 3-hydroxyhexanoyl-[acyl-carrier protein] reductase
   a 3-oxohexanoyl-[acp] + NADPH + H+ => a (3R)-3-hydroxyhexanoyl-[acp] + NADP+  (cytosol)
   Genes: (F_serratus_M_contig75_18773_1 and F_serratus_M_contig75_18775_1) or (F_serratus_M_contig3627_11567_1 and F_serratus_M_contig3627_11568_1 and F_serratus_M_contig2480_7906_1) or (F_serratus_M_contig1207_1631_1) or (F_serratus_M_contig281_9043_1 and F_serratus_M_contig5413_15538_1) or (F_serratus_M_contig5659_15986_1) or (F_serratus_M_contig6822_17881_1) or (F_serratus_M_contig3627_11567_1 and F_serratus_M_contig2003_6033_1 and F_serratus_M_contig3627_11568_1 and F_serratus_M_contig5157_15108_1 and F_serratus_M_contig2480_7906_1) or (F_serratus_M_contig281_9043_1 and F_serratus_M_contig75_18773_1 and F_serratus_M_contig5413_15538_1 and F_serratus_M_contig75_18775_1) or (F_serratus_M_contig6822_17881_1 and F_serratus_M_contig1207_1631_1) or (F_serratus_M_contig1576_3841_1 and F_serratus_M_contig4593_13885_1 and F_serratus_M_contig699_18102_1 and F_serratus_M_contig2605_8389_1 and F_serratus_M_contig583_16303_1 and F_serratus_M_contig1087_809_1 and F_serratus_M_contig558_15854_1 and F_serratus_M_contig1087_808_1 and F_serratus_M_contig1331_2477_1 and F_serratus_M_contig2605_8390_1 and F_serratus_M_contig583_16304_1 and F_serratus_M_contig558_15853_1 and F_serratus_M_contig124_1818_1 and F_serratus_M_contig699_18103_1 and F_serratus_M_contig1057_579_1) or (F_serratus_M_contig5157_15108_1 and F_serratus_M_contig2003_6033_1) or (F_serratus_M_contig235_7430_1) or (F_serratus_M_contig1257_1915_1)

7. (3R)-3-Hydroxybutanoyl-[acyl-carrier-protein] hydro-lyase
   a (3R)-3-hydroxyhexanoyl-[acp] => a (2E)-hex-2-enoyl-[acp] + H2O  (cytosol)
   Genes: F_serratus_M_contig326_10484_1

8. trans hex-2-enoyl-[acp] reductase
   a (2E)-hex-2-enoyl-[acp] + NADPH + H+ => a hexanoyl-[acp] + NADP+  (cytosol)
   Genes: (F_serratus_M_contig2391_7588_1 and F_serratus_M_contig2391_7589_1) or (F_serratus_M_contig21_6450_1)

9. 3-oxo-octanoyl-[acyl-carrier protein] synthase
   a hexanoyl-[acp] + a malonyl-[acp] + H+ => a 3-oxooctanoyl-[acp] + CO2 + a soluble [acyl-carrier protein]  (cytosol)
   Genes: (F_serratus_M_contig299_9653_1 and F_serratus_M_contig2064_6309_1) or (F_serratus_M_contig2064_6309_1) or (F_serratus_M_contig299_9653_1) or (F_serratus_M_contig336_10756_1) or (F_serratus_M_contig2036_6183_1) or (F_serratus_M_contig336_10758_1) or (F_serratus_M_contig113_1159_1) or (F_serratus_M_contig2064_6310_1) or (F_serratus_M_contig16_3969_1)

10. 3-oxo-octanoyl-[acyl-carrier protein] reductase
   a 3-oxooctanoyl-[acp] + NADPH + H+ => NADP+ + a (3R)-3-hydroxyoctanoyl-[acp]  (cytosol)
   Genes: (F_serratus_M_contig75_18773_1 and F_serratus_M_contig75_18775_1) or (F_serratus_M_contig281_9043_1 and F_serratus_M_contig5413_15538_1) or (F_serratus_M_contig3627_11567_1 and F_serratus_M_contig2003_6033_1 and F_serratus_M_contig3627_11568_1 and F_serratus_M_contig5157_15108_1 and F_serratus_M_contig2480_7906_1) or (F_serratus_M_contig1207_1631_1) or (F_serratus_M_contig3627_11567_1 and F_serratus_M_contig3627_11568_1 and F_serratus_M_contig2480_7906_1) or (F_serratus_M_contig5157_15108_1 and F_serratus_M_contig2003_6033_1) or (F_serratus_M_contig281_9043_1 and F_serratus_M_contig75_18773_1 and F_serratus_M_contig5413_15538_1 and F_serratus_M_contig75_18775_1) or (F_serratus_M_contig6822_17881_1 and F_serratus_M_contig1207_1631_1) or (F_serratus_M_contig235_7430_1) or (F_serratus_M_contig6822_17881_1) or (F_serratus_M_contig1257_1915_1) or (F_serratus_M_contig1576_3841_1 and F_serratus_M_contig4593_13885_1 and F_serratus_M_contig699_18102_1 and F_serratus_M_contig2605_8389_1 and F_serratus_M_contig583_16303_1 and F_serratus_M_contig1087_809_1 and F_serratus_M_contig558_15854_1 and F_serratus_M_contig1087_808_1 and F_serratus_M_contig1331_2477_1 and F_serratus_M_contig2605_8390_1 and F_serratus_M_contig583_16304_1 and F_serratus_M_contig558_15853_1 and F_serratus_M_contig124_1818_1 and F_serratus_M_contig699_18103_1 and F_serratus_M_contig1057_579_1) or (F_serratus_M_contig5659_15986_1)

11. (3R)-3-hydroxyoctanoyl-[acyl-carrier protein] hydro-lyase (oct-2-enoyl-[acyl-carrier protein]-forming)
   a (3R)-3-hydroxyoctanoyl-[acp] => a (2E)-oct-2-enoyl-[acp] + H2O  (cytosol)
   Genes: F_serratus_M_contig326_10484_1

12. trans oct-2-enoyl-[acyl-carrier protein] reductase
   a (2E)-oct-2-enoyl-[acp] + NADPH + H+ => an octanoyl-[acp] + NADP+  (cytosol)
   Genes: (F_serratus_M_contig21_6450_1) or (F_serratus_M_contig2391_7588_1 and F_serratus_M_contig2391_7589_1)

Genes: F_serratus_M_contig299_9653_1, F_serratus_M_contig2064_6309_1, F_serratus_M_contig336_10756_1, F_serratus_M_contig336_10758_1, F_serratus_M_contig113_1159_1, F_serratus_M_contig2064_6310_1, F_serratus_M_contig16_3969_1, F_serratus_M_contig2036_6183_1, F_serratus_M_contig326_10484_1, F_serratus_M_contig281_9043_1, F_serratus_M_contig5413_15538_1, F_serratus_M_contig3627_11567_1, F_serratus_M_contig2003_6033_1, F_serratus_M_contig3627_11568_1, F_serratus_M_contig5157_15108_1, F_serratus_M_contig2480_7906_1, F_serratus_M_contig75_18773_1, F_serratus_M_contig75_18775_1, F_serratus_M_contig1207_1631_1, F_serratus_M_contig1257_1915_1, F_serratus_M_contig6822_17881_1, F_serratus_M_contig5659_15986_1, F_serratus_M_contig1576_3841_1, F_serratus_M_contig4593_13885_1, F_serratus_M_contig699_18102_1, F_serratus_M_contig2605_8389_1, F_serratus_M_contig583_16303_1, F_serratus_M_contig1087_809_1, F_serratus_M_contig558_15854_1, F_serratus_M_contig1087_808_1, F_serratus_M_contig1331_2477_1, F_serratus_M_contig2605_8390_1, F_serratus_M_contig583_16304_1, F_serratus_M_contig558_15853_1, F_serratus_M_contig124_1818_1, F_serratus_M_contig699_18103_1, F_serratus_M_contig1057_579_1, F_serratus_M_contig235_7430_1, F_serratus_M_contig21_6450_1, F_serratus_M_contig2391_7588_1, F_serratus_M_contig2391_7589_1